UDP-N-acetyl-alpha-D-glucosamine biosynthesis in Candidatus Glomeribacter gigasporarum BEG34

Class: Nucleotide-sugar biosynthesis. Proteins placed by automatic annotation (unreviewed entries).

Sub-pathway: UDP-N-acetyl-alpha-D-glucosamine from N-acetyl-alpha-D-glucosamine 1-phosphate
Step 1 of 1: UDP-N-acetylglucosamine diphosphorylase (EC 2.7.7.23); glucosamine-1-phosphate N-acetyltransferase (EC 2.3.1.157). Genes: glmU (CAGGBEG34_160002, G2J7E9)
  N-acetyl-alpha-D-glucosamine 1-phosphate + UTP + H(+) = UDP-N-acetyl-alpha-D-glucosamine + diphosphate [RHEA:13509]
  alpha-D-glucosamine 1-phosphate + acetyl-CoA = N-acetyl-alpha-D-glucosamine 1-phosphate + CoA + H(+) [RHEA:13725]
